Organism: Rhodanobacter fulvus Jip2. Proteins placed by automatic annotation (unreviewed entries).

Sub-pathway: 7,8-dihydroneopterin triphosphate from GTP
Step 1 of 1: GTP cyclohydrolase I (EC 3.5.4.16). Genes: folE (UU9_09612, I4VPZ2), folE2 (UU9_02414, I4VYH4)
  GTP + H2O = 7,8-dihydroneopterin 3'-triphosphate + formate + H(+) [RHEA:17473]

Pathway: 7,8-dihydroneopterin triphosphate biosynthesis (cofactor biosynthesis) in Rhodanobacter fulvus Jip2.
